A KEGG organism pathway
Organism: Cereibacter sphaeroides KD131 (Prokaryotes > Bacteria > Alphaproteobacteria > Cereibacter)
The steps and any description are KEGG's general ones. This genome's genes are matched to them by orthology.

Reaction sequence 1 (genes listed for only part of it)
1. L-Glutamate => 4-Aminobutanoate. Reaction R00261. No gene is listed for this step.
2. 4-Aminobutanoate <=> Succinate semialdehyde. 4-Aminobutanoate + 2-Oxoglutarate <=> Succinate semialdehyde + L-Glutamate (R01648, EC 2.6.1.19). Catalysed by 4-aminobutyrate aminotransferase: RSKD131_0486. Alternatively: 4-Aminobutanoate + Pyruvate <=> Succinate semialdehyde + L-Alanine (R10178, EC 2.6.1.96). Catalysed by 4-aminobutyrate---pyruvate transaminase: RSKD131_3436.
3. Succinate semialdehyde => Succinate. Succinate semialdehyde + NAD+ + H2O <=> Succinate + NADH + H+ (R00713, EC 1.2.1.16). Catalysed by succinate-semialdehyde dehydrogenase / glutarate-semialdehyde dehydrogenase: RSKD131_2404, RSKD131_4373. Alternatively: Succinate semialdehyde + NADP+ + H2O <=> Succinate + NADPH + H+ (R00714, EC 1.2.1.16, 1.2.1.79). Catalysed by succinate-semialdehyde dehydrogenase / glutarate-semialdehyde dehydrogenase: RSKD131_2404, RSKD131_4373.

Reaction sequence 2 (genes listed for only part of it)
1. Acetyl-CoA <=> Acetoacetyl-CoA. 2 Acetyl-CoA <=> CoA + Acetoacetyl-CoA (R00238, EC 2.3.1.9). Catalysed by acetyl-CoA C-acetyltransferase: RSKD131_0513, RSKD131_2104, RSKD131_2752, RSKD131_3358.
2. Acetoacetyl-CoA + Acetyl-CoA => (S)-3-Hydroxy-3-methylglutaryl-CoA. Reaction R01978. No gene is listed for this step.
3. (S)-3-Hydroxy-3-methylglutaryl-CoA => Acetoacetate + Acetyl-CoA. (S)-3-Hydroxy-3-methylglutaryl-CoA <=> Acetyl-CoA + Acetoacetate (R01360, EC 4.1.3.4). Catalysed by hydroxymethylglutaryl-CoA lyase: RSKD131_0825.
4. Acetoacetate <=> (R)-3-Hydroxybutanoate. (R)-3-Hydroxybutanoate + NAD+ <=> Acetoacetate + NADH + H+ (R01361, EC 1.1.1.30). Catalysed by 3-hydroxybutyrate dehydrogenase: RSKD131_1100.
5. From the product of step 3: Acetoacetate => Acetone. Reaction R01366. No gene is listed for this step.

Further reactions
- Acetoacetate <=> Acetoacetyl-CoA. Succinyl-CoA + Acetoacetate <=> Succinate + Acetoacetyl-CoA (R00410, EC 2.8.3.5). Catalysed by 3-oxoacid CoA-transferase subunit A: RSKD131_0224; 3-oxoacid CoA-transferase subunit B: RSKD131_0223.
- Propan-2-ol <=> Acetone. Propan-2-ol + NAD+ <=> Acetone + NADH + H+ (R10703, EC 1.1.1.-). Catalysed by NAD+-dependent secondary alcohol dehydrogenase Adh1: RSKD131_1169.
- Succinate <=> Fumarate. Quinone + Succinate <=> Hydroquinone + Fumarate (R02164, EC 1.3.5.1). Catalysed by succinate dehydrogenase flavoprotein subunit: RSKD131_2368; succinate dehydrogenase iron-sulfur subunit: RSKD131_2371; succinate dehydrogenase cytochrome b subunit: RSKD131_2366; succinate dehydrogenase membrane anchor subunit: RSKD131_2367; succinate dehydrogenase flavoprotein subunit: RSKD131_3319; succinate dehydrogenase iron-sulfur subunit: RSKD131_3322; succinate dehydrogenase subunit C: RSKD131_3321; succinate dehydrogenase subunit D: RSKD131_3320.
- (R)-Malate <=> Pyruvate. (R)-Malate + NAD+ <=> Pyruvate + CO2 + NADH + H+ (R00215, EC 1.1.1.83). Catalysed by tartrate dehydrogenase/decarboxylase / D-malate dehydrogenase: RSKD131_3554, RSKD131_3555, RSKD131_4374.
- Pyruvate => (S)-2-Acetolactate. (S)-2-Acetolactate + CO2 <=> 2 Pyruvate (R00226, EC 2.2.1.6). Catalysed by acetolactate synthase I/II/III large subunit: RSKD131_0948, RSKD131_4310, RSKD131_4355; acetolactate synthase I/III small subunit: RSKD131_0947.
- (R)-Acetoin <=> (R,R)-Butane-2,3-diol. (R,R)-Butane-2,3-diol + NAD+ <=> (R)-Acetoin + NADH + H+ (R02946, EC 1.1.1.4). Catalysed by meso-butanediol dehydrogenase / (S,S)-butanediol dehydrogenase / diacetyl reductase: RSKD131_0682.
- Diacetyl => (R)-Acetoin. (R)-Acetoin + NAD+ <=> Diacetyl + NADH + H+ (R02855, EC 1.1.1.303). Catalysed by meso-butanediol dehydrogenase / (S,S)-butanediol dehydrogenase / diacetyl reductase: RSKD131_0682.
- Diacetyl => (S)-Acetoin. Diacetyl + NADH + H+ <=> (S)-Acetoin + NAD+ (R09078, EC 1.1.1.304). Catalysed by meso-butanediol dehydrogenase / (S,S)-butanediol dehydrogenase / diacetyl reductase: RSKD131_0682.
- (S)-Acetoin <=> (S,S)-Butane-2,3-diol. (S,S)-Butane-2,3-diol + NAD+ <=> (S)-Acetoin + NADH + H+ (R03707, EC 1.1.1.76). Catalysed by meso-butanediol dehydrogenase / (S,S)-butanediol dehydrogenase / diacetyl reductase: RSKD131_0682.
- Crotonoyl-CoA <=> (S)-3-Hydroxybutanoyl-CoA. (S)-3-Hydroxybutanoyl-CoA <=> Crotonoyl-CoA + H2O (R03026, EC 4.2.1.150, 4.2.1.17). Catalysed by short-chain-enoyl-CoA hydratase: RSKD131_2740; 3-hydroxyacyl-CoA dehydrogenase / enoyl-CoA hydratase / 3-hydroxybutyryl-CoA epimerase: RSKD131_0512.
- (S)-3-Hydroxybutanoyl-CoA <=> Acetoacetyl-CoA. (S)-3-Hydroxybutanoyl-CoA + NAD+ <=> Acetoacetyl-CoA + NADH + H+ (R01975, EC 1.1.1.35). Catalysed by 3-hydroxyacyl-CoA dehydrogenase / enoyl-CoA hydratase / 3-hydroxybutyryl-CoA epimerase: RSKD131_0512; 3-hydroxyacyl-CoA dehydrogenase: RSKD131_3703.
- (S)-3-Hydroxybutanoyl-CoA <=> Acetoacetyl-CoA. (S)-3-Hydroxybutanoyl-CoA + NADP+ <=> Acetoacetyl-CoA + NADPH + H+ (R01976, EC 1.1.1.157). Catalysed by 3-hydroxybutyryl-CoA dehydrogenase: RSKD131_3108.
- (S)-3-Hydroxybutanoyl-CoA <=> (R)-3-Hydroxybutanoyl-CoA (R03276, EC 5.1.2.3). Catalysed by 3-hydroxyacyl-CoA dehydrogenase / enoyl-CoA hydratase / 3-hydroxybutyryl-CoA epimerase: RSKD131_0512.
- (R)-3-Hydroxybutanoyl-CoA <=> Acetoacetyl-CoA. (R)-3-Hydroxybutanoyl-CoA + NADP+ <=> Acetoacetyl-CoA + NADPH + H+ (R01977, EC 1.1.1.36). Catalysed by acetoacetyl-CoA reductase: RSKD131_2105.
- (R)-3-Hydroxybutanoyl-CoA <=> Crotonoyl-CoA. (R)-3-Hydroxybutanoyl-CoA <=> Crotonoyl-CoA + H2O (R03027, EC 4.2.1.55). Catalysed by 3-hydroxybutyryl-CoA dehydratase: RSKD131_0627.
- (R)-3-Hydroxybutanoyl-CoA <=> Poly-beta-hydroxybutyrate. n (R)-3-Hydroxybutanoyl-CoA <=> Poly-beta-hydroxybutyrate + n CoA (R04254, EC 2.3.1.304). Catalysed by poly[(R)-3-hydroxyalkanoate] polymerase subunit PhaC: RSKD131_1711, RSKD131_2656.
- Poly-beta-hydroxybutyrate <=> (R)-3-((R)-3-Hydroxybutanoyloxy)butanoate. Poly-beta-hydroxybutyrate + H2O <=> Poly[(R)-3-hydroxybutanoate]x + (R)-3-((R)-3-Hydroxybutanoyloxy)butanoate (R05118, EC 3.1.1.75). Catalysed by poly(3-hydroxybutyrate) depolymerase: RSKD131_1712.
- 2-Hydroxyglutarate <=> 2-Hydroxyglutaryl-CoA. Acetyl-CoA + 2-Hydroxyglutarate <=> Acetate + 2-Hydroxyglutaryl-CoA (R04000, EC 2.8.3.12). Catalysed by glutaconate CoA-transferase, subunit A: RSKD131_4361; glutaconate CoA-transferase, subunit B: RSKD131_4360.
- Succinyl-CoA <=> Succinate. Succinyl-CoA + Acetate <=> Acetyl-CoA + Succinate (R10343, EC 2.8.3.18). Catalysed by succinyl-CoA:acetate CoA-transferase: RSKD131_1337.
- meso-2,3-Butanediol <=> (R)-Acetoin. meso-2,3-Butanediol + NAD+ <=> (R)-Acetoin + NADH + H+ (R10505, EC 1.1.1.-). Catalysed by meso-butanediol dehydrogenase / (S,S)-butanediol dehydrogenase / diacetyl reductase: RSKD131_0682.
- Propane => Propan-2-ol. Propane + NADH + H+ + Oxygen <=> Propan-2-ol + NAD+ + H2O (R10702, EC 1.14.13.227). Catalysed by propane 2-monooxygenase large subunit: RSKD131_1176; propane 2-monooxygenase small subunit: RSKD131_1174; propane monooxygenase reductase component: RSKD131_1175; propane monooxygenase coupling protein: RSKD131_1173.

Compounds on the reference map, across all species
Pyruvate; Acetyl-CoA; L-Glutamate; 2-Oxoglutarate; Succinate; Succinyl-CoA; Fumarate; Methanol; Butanoyl-CoA; Acetoacetate; Acetone; Succinate semialdehyde; Butanoic acid; Acetoacetyl-CoA; 4-Aminobutanoate; (S)-3-Hydroxy-3-methylglutaryl-CoA; (R)-Malate; Diacetyl; (R)-Acetoin; Crotonoyl-CoA; 4-Hydroxybutanoic acid; (R)-3-Hydroxybutanoate; (S)-3-Hydroxybutanoyl-CoA; Maleic acid; Butanal; (S)-Acetoin; Propan-2-ol; Vinylacetyl-CoA; Glutaconyl-1-CoA; Butanoylphosphate; 2-Hydroxyglutarate; (R,R)-Butane-2,3-diol; (S,S)-Butane-2,3-diol; 2-Hydroxyglutaryl-CoA; (R)-3-Hydroxybutanoyl-CoA; (R)-3-((R)-3-Hydroxybutanoyloxy)butanoate; (S)-2-Acetolactate; 1-Butanol; Poly-beta-hydroxybutyrate; 3-Butynoate; 3-Butyn-1-al; 3-Butyn-1-ol; 4-Hydroxybutyryl-CoA; Methyl acetate; meso-2,3-Butanediol; Propane; Butane

The pathway described above: Butanoate metabolism - Cereibacter sphaeroides KD131
KEGG pathway rsk00650
Class: Metabolism > Carbohydrate metabolism

Related pathways
- Glycolysis / Gluconeogenesis; Citrate cycle (TCA cycle); Alanine, aspartate and glutamate metabolism; Arginine and proline metabolism; Pyruvate metabolism; Vitamin B6 metabolism
